Type III secretion system in Wansuia hejianensis NSJ-29

Genome GCF_014337215.1 (Clostridia); 1 of 37 orthologous groups present.

- MltE, Lytic murein transglycosylase or regulatory protein (may contain LysM/invasin domain), includes type III secretion system proteins IagB/IpgF/YsaH (COG0741): H9Q79_RS07915 (WP_118647764.1, 591 aa)
Not found in this genome: FlgN (COG3418), LcrH (COG6021), LcrQ (COG6030), SctA (COG6009), SctB (COG6010), SctD (COG6011), SctE (COG5613), SctF (COG6012), SctG (COG3126), SctI (COG6013), SctJ (COG4669), SctK (COG6014), SctL (COG1317), SctN (COG1157), SctO (COG6015), SctP (COG6016), SctQ (COG1886), SctR (COG4790), SctS (COG4794), SctT (COG4791), SctU (COG4792), SctV (COG4789), SctW (COG6017), SycN (COG6023), TyeA (COG6024), YlqH (COG2257), YopE (COG6025), YopH (COG5599), YopM (COG4886), YopP (COG6026), YopR (COG6028), YopT (COG6029), YscB (COG6020), YscE (COG6019), YscG (COG6018), YscX (COG6022)
